EMBL GEMs Streptomyces acidiscabies 84 104: Folate Metabolism
Organism: Streptomyces acidiscabies 84 104
14 reactions and 15 genes.
The model file names no subsystems; reactions are grouped by the subsystem or pathway that their identifiers have in BiGG, VMH, KEGG or MetaCyc, so a group may be only a fragment of its pathway.

1. Glycolaldehyde dehydrogenase (GCALDD), EC 1.2.1.21
   Glycolaldehyde + H2O + NAD+ -> Glycolate + 2 H+ + NADH  (cytosol)
   Genes: ACSCB5_RS14620 or ACSCB5_RS11730 or ACSCB5_RS27060 or ACSCB5_RS31100 or ACSCB5_RS17950

2. 2-amino-4-hydroxy-6-hydroxymethyldihydropteridine diphosphokinase (HPPK)
   ATP + 2 Amino 4 hydroxy 6 hydroxymethyl 7 8 dihydropteridine -> AMP + H+ + 2 Amino 4 hydroxy 6 hydroxymethyl 7 8 dihydropteridine diphosphate  (cytosol)
   Genes: folK

3. Dihydropteroate synthase (FOLD3), EC 2.5.1.15
   4-Aminobenzoate + 2 Amino 4 hydroxy 6 hydroxymethyl 7 8 dihydropteridine diphosphate -> Dihydropteroate + Diphosphate  (cytosol)
   Genes: folP or folP

4. Methylenetetrahydrofolate dehydrogenase (NADP) (MTHFD), EC 1.5.1.5
   5,10-Methylenetetrahydrofolate + NADP+ <-> 5,10-Methenyltetrahydrofolate + NADPH  (cytosol)
   Genes: ACSCB5_RS28665

5. Methenyltetrahydrofolate cyclohydrolase (MTHFC), EC 3.5.4.9
   H2O + 5,10-Methenyltetrahydrofolate <-> 10-Formyltetrahydrofolate + H+  (cytosol)
   Genes: ACSCB5_RS28665

6. Formyltetrahydrofolate deformylase (FTHFD), EC 3.5.1.10
   10-Formyltetrahydrofolate + H2O -> Formate + H+ + 5,6,7,8-Tetrahydrofolate  (cytosol)
   Genes: purU or purU

7. Tetrahydrofolate aminomethyltransferase (THFAT), EC 2.1.2.10
   H2O + 5,10-Methenyltetrahydrofolate -> 5-Formyltetrahydrofolate + H+  (cytosol)
   Genes: ACSCB5_RS12220

8. Aminomethyltransferase (FOMETRi), EC 2.1.2.10
   5-Formyltetrahydrofolate + H+ -> H2O + 5,10-Methenyltetrahydrofolate  (cytosol)
   Genes: ACSCB5_RS38550 or gcvT

9. 5 formethyltetrahydrofolate cyclo ligase (FTHFCL), EC 6.3.3.2
   5-Formyltetrahydrofolate + ATP -> ADP + 5,10-Methenyltetrahydrofolate + Phosphate  (cytosol)
   Genes: ACSCB5_RS38550

10. Methylenetetrahydrofolate dehydrogenase  NAD (MTHFD2i), EC 1.5.1.15
   5,10-Methylenetetrahydrofolate + NAD+ -> 5,10-Methenyltetrahydrofolate + NADH  (cytosol)
   Genes: ACSCB5_RS28665

11. 5,10-methylenetetrahydrofolate reductase (NADH) (MTHFR2), EC 1.5.1.20
   2 H+ + 5,10-Methylenetetrahydrofolate + NADH -> 5-Methyltetrahydrofolate + NAD+  (cytosol)
   Genes: metF

12. 5 10 methylenetetrahydrofolatereductase  NADPH (MTHFR3), EC 1.5.1.20
   2 H+ + 5,10-Methylenetetrahydrofolate + NADPH -> 5-Methyltetrahydrofolate + NADP+  (cytosol)
   Genes: metF

13. Dihydrofolate reductase (DHFOR2)
   7,8-Dihydrofolate + NADP+ <-> NADPH + Folate  (cytosol)

14. Folate reductase (FOLR2), EC 1.5.1.3
   NADPH + Folate -> 7,8-Dihydrofolate + NADP+  (cytosol)
   Genes: ACSCB5_RS12260 or WP_078481045.1

Genes: folP, ACSCB5_RS12260, WP_078481045.1, ACSCB5_RS38550, gcvT, purU, ACSCB5_RS14620, ACSCB5_RS11730, ACSCB5_RS27060, ACSCB5_RS31100, ACSCB5_RS17950, folK, ACSCB5_RS28665, metF, ACSCB5_RS12220